Organism: Litoreibacter halocynthiae. Proteins placed by automatic annotation (unreviewed entries).

Sub-pathway: N-formimidoyl-L-glutamate from L-histidine
Step 1 of 3: histidine ammonia-lyase (EC 4.3.1.3). Genes: hutH (BDE40_3048, A0A4R7LF27)
  L-histidine = trans-urocanate + NH4(+) [RHEA:21232]
Step 2 of 3: urocanate hydratase (EC 4.2.1.49). Genes: hutU (BDE40_3046, A0A4R7LI69)
  4-imidazolone-5-propanoate = trans-urocanate + H2O [RHEA:13101]
Step 3 of 3: imidazolonepropionase (EC 3.5.2.7). Genes: hutI (BDE40_3049, A0A4R7LGD3)
  4-imidazolone-5-propanoate + H2O = N-formimidoyl-L-glutamate [RHEA:23660]

Pathway: L-histidine degradation into L-glutamate (amino-acid degradation) in Litoreibacter halocynthiae.
